Homologous recombination - Dermacentor albipictus (winter tick)
KEGG pathway dalb03440
Organism: Dermacentor albipictus (winter tick) (Eukaryotes > Animals > other Arthropods > Chelicerates)
Genes are placed on KEGG's reference pathway by orthology. The organism may not use every step.
Class: Genetic Information Processing > Replication and repair

## Interactions and regulation (reference wiring, genes placed by orthology)
  rad50 binds mre11.
  rad50 is linked to nbs (relation type not given).
  139056043 [BRIP1] binds mus101.
  135916201 [BABAM] binds 135919260 [BRE]/139047759 [BRE] and 135904368 [BRCC3].

## Genes
  rad50 (135912543): (RefSeq) DNA repair protein RAD50 [K10866; EC 3.6.-.-]
  mre11 (139048972): (RefSeq) double-strand break repair protein MRE11 [K10865]
  nbs (135915888): (RefSeq) nibrin [K10867]
  tefu (135917941): (RefSeq) serine-protein kinase ATM isoform X1 [K04728; EC 2.7.11.1]
  135904822: BRCA1-associated RING domain protein 1-like isoform X1 [K10683]
  139056043: Fanconi anemia group J protein homolog isoform X1 [K15362; EC 5.6.2.3]
  mus101 (135911156): (RefSeq) DNA topoisomerase 2-binding protein 1 isoform X1 [K10728]
  135916201: BRISC and BRCA1-A complex member 1-like [K20776]
  135919260: BRISC and BRCA1-A complex member 2-like isoform X1 [K12173]
  139047759: BRISC and BRCA1-A complex member 2-like isoform X1 [K12173]
  135904368: lys-63-specific deubiquitinase BRCC36-like [K11864; EC 3.4.19.-]
  Sem1 (135899540): (RefSeq) 26S proteasome complex subunit SEM1 [K10881]
  RPA1 (135904684): (RefSeq) replication protein [K07466]
  RPA2 (135914760): (RefSeq) replication protein
  135913391: replication protein [K10740]
  spn-A (139050558): (RefSeq) DNA repair protein RAD51 homolog 1 [K04482]
  135918900: DNA repair protein RAD51 homolog 3-like [K10870]
  139050373: DNA repair protein RAD51 homolog 4-like [K10871]
  spn-B (135917470): (RefSeq) DNA repair protein XRCC3 [K10880]
  okr (135903643): (RefSeq) DNA repair and recombination protein RAD54-like [K10875; EC 5.6.2.-]
  135919865: DNA repair and recombination protein RAD54B-like [K10877; EC 5.6.2.-]
  135914586: uncharacterized protein [K02327; EC 2.7.7.7]
  135914587: uncharacterized protein [K02327; EC 2.7.7.7]
  PolD1 (135915589): (RefSeq) DNA polymerase delta catalytic subunit [K02327; EC 2.7.7.7]
  139046852: DNA polymerase delta catalytic subunit-like [K02327; EC 2.7.7.7]
  139060997: uncharacterized protein [K02327; EC 2.7.7.7]
  PolD2 (135912917): (RefSeq) DNA polymerase delta subunit 2 [K02328]
  135915603: DNA polymerase delta subunit 3-like isoform X1 [K03504]
  139052316: DNA polymerase delta subunit 3-like [K03504]
  Blm (135912925): (RefSeq) recQ-like DNA helicase Blm [K10901; EC 5.6.2.4]
  Top3alpha (135916570): (RefSeq) DNA topoisomerase 3-alpha isoform X1 [K03165; EC 5.6.2.1]
  Top3beta (139051053): (RefSeq) DNA topoisomerase 3-beta-1 [K03165; EC 5.6.2.1]
  mus81 (139047979): (RefSeq) crossover junction endonuclease MUS81 [K08991; EC 3.1.22.-]
  mms4 (135898666): (RefSeq) crossover junction endonuclease EME1 isoform X1 [K10882; EC 3.1.22.-]
